MapMan bin: Protein homeostasis > ubiquitin-proteasome system > ubiquitin-fold protein conjugation > ubiquitin conjugation (ubiquitylation) > ubiquitin-ligase E3 activities > HECT-type E3 ligase activities > monomeric E3 ubiquitin ligase (HECT)
Species: Digitaria exilis
Database: MapMan bin assignment (PLAZA 5.0)
Identifier: 19.2.2.1.4.1.1
Parent bin: Protein homeostasis > ubiquitin-proteasome system > ubiquitin-fold protein conjugation > ubiquitin conjugation (ubiquitylation) > ubiquitin-ligase E3 activities > HECT-type E3 ligase activities

Genes assigned to this bin (15):
- Dexi3A01G0009620
- Dexi3B01G0030160
- Dexi6A01G0017610
- Dexi9A01G0013160
- Dexi1B01G0000210
- Dexi2A01G0021280
- Dexi2B01G0019910
- Dexi3A01G0021560
- Dexi2B01G0012460
- Dexi1A01G0000320
- Dexi9B01G0015290
- Dexi3B01G0022140
- Dexi6B01G0016320
- Dexi3A01G0029080
- Dexi3B01G0009730
